MapMan bin: Chromatin organisation > post-translational histone modification > histone acetylation > NuA4 histone acetyltransferase complex > TINTIN module > component EAF7
Species: Eucalyptus grandis
Database: MapMan bin assignment (PLAZA 5.0)
Identifier: 12.3.1.1.3.1
Parent bin: Chromatin organisation > post-translational histone modification > histone acetylation > NuA4 histone acetyltransferase complex > TINTIN module

Genes assigned to this bin (1):
- LOC104453903 (hypothetical protein)
